Organism: Corynebacterium bovis. Proteins placed by automatic annotation (unreviewed entries).

Sub-pathway: betaine aldehyde from choline (cytochrome c reductase route)
Step 1 of 1: choline dehydrogenase (EC 1.1.99.1). Genes: betA (CXF42_04565, A0A426Q5J5)
  choline + A = betaine aldehyde + AH2 [RHEA:17433]

Pathway: betaine biosynthesis via choline pathway (amine and polyamine biosynthesis) in Corynebacterium bovis.
